A KEGG organism pathway
Organism: Pseudoxanthomonas sp. SE1 (Prokaryotes > Bacteria > other Gammaproteobacteria > Pseudoxanthomonas)
Derived from the reference map by orthology, which does not show that the pathway is active here.
Only part of this genome's gene assignments is listed here.

Genes:
* gspD (OY559_03745): general secretion pathway protein D [K02453]
* gspE (OY559_03680): (GenBank) type II secretion system ATPase GspE [K02454; EC 7.4.2.8]
* gspG (OY559_03705): general secretion pathway protein G [K02456]
* OY559_03710: GspH/FimT family pseudopilin [K02457]
* gspM (OY559_03735): general secretion pathway protein M [K02462]
* secA (OY559_15810): (GenBank) preprotein translocase subunit SecA [K03070; EC 7.4.2.8]
* secB (OY559_00795): preprotein translocase subunit SecB [K03071]
* secE (OY559_14855): preprotein translocase subunit SecE [K03073]
* secF (OY559_05285): preprotein translocase subunit SecF [K03074]
* secG (OY559_12685): preprotein translocase subunit SecG [K03075]
* secY (OY559_14690): preprotein translocase subunit SecY [K03076]
* ffh (OY559_13370): (GenBank) signal recognition particle protein [K03106; EC 3.6.5.4]
* ftsY (OY559_05180): fused signal recognition particle receptor [K03110]
* tatA (OY559_19245): sec-independent protein translocase protein TatA [K03116]
* tatB (OY559_19250): sec-independent protein translocase protein TatB [K03117]
* tatC (OY559_19255): sec-independent protein translocase protein TatC [K03118]
* virB11 (OY559_03340): (GenBank) P-type DNA transfer ATPase VirB11 [K03196; EC 7.4.2.8]
* OY559_03360: VirB4 family type IV secretion/conjugal transfer ATPase [K03199; EC 7.4.2.8]
* OY559_03310: type IV secretory system conjugative DNA transfer family protein [K03205; EC 7.4.2.8]
* yajC (OY559_05275): preprotein translocase subunit YajC [K03210]
* yidC (OY559_19735): YidC/Oxa1 family membrane protein insertase [K03217]

The pathway described above: Bacterial secretion system - Pseudoxanthomonas sp. SE1
KEGG pathway psse03070
Class: Environmental Information Processing > Membrane transport
